Organism: Olivibacter domesticus. Proteins placed by automatic annotation (unreviewed entries).

Sub-pathway: L-valine from pyruvate
Step 1 of 4: acetolactate synthase (EC 2.2.1.6). Genes: SAMN05661044_03703 (A0A1H7U219), SAMN05661044_03704 (A0A1H7U2M0)
  2 pyruvate + H(+) = (2S)-2-acetolactate + CO2 [RHEA:25249]
Step 2 of 4: ketol-acid reductoisomerase (NADP(+)) (EC 1.1.1.86); ketol-acid reductoisomerase [NAD(P)(+)] (EC 1.1.1.383). Genes: ilvC (SAMN05661044_03706, A0A1H7U330)
  (2R)-2,3-dihydroxy-3-methylbutanoate + NADP(+) = (2S)-2-acetolactate + NADPH + H(+) [RHEA:22068]
  (2R,3R)-2,3-dihydroxy-3-methylpentanoate + NADP(+) = (S)-2-ethyl-2-hydroxy-3-oxobutanoate + NADPH + H(+) [RHEA:13493]
Step 3 of 4: dihydroxy-acid dehydratase (EC 4.2.1.9). Genes: ilvD (SAMN05661044_03702, A0A1H7U2G0), ilvD (SAMN05661044_04621, A0A1H7WQM7)
  (2R,3R)-2,3-dihydroxy-3-methylpentanoate = (S)-3-methyl-2-oxopentanoate + H2O [RHEA:27694]
  (2R)-2,3-dihydroxy-3-methylbutanoate = 3-methyl-2-oxobutanoate + H2O [RHEA:24809]
Step 4 of 4: branched-chain-amino-acid transaminase (EC 2.6.1.42). Genes: SAMN05661044_03535 (A0A1H7TKC8)
  L-valine + 2-oxoglutarate = 3-methyl-2-oxobutanoate + L-glutamate [RHEA:24813]
  L-leucine + 2-oxoglutarate = 4-methyl-2-oxopentanoate + L-glutamate [RHEA:18321]
  L-isoleucine + 2-oxoglutarate = (S)-3-methyl-2-oxopentanoate + L-glutamate [RHEA:24801]

Pathway: L-valine biosynthesis (amino-acid biosynthesis) in Olivibacter domesticus.
